One subsystem of EMBL GEMs Mycoplasma testudinis ATCC 43263, a genome-scale metabolic model of Mycoplasma testudinis ATCC 43263: 48 reactions and 4 genes.
The model file names no subsystems; reactions are grouped by the subsystem or pathway that their identifiers have in BiGG, VMH, KEGG or MetaCyc, so a group may be only a fragment of its pathway.

1. 2-Acyl-sn-glycero-3-phosphatidate (n-C16:0) transporter via facilitated diffusion (periplasm)
   2-hexadecanoyl-sn-glycerol 3-phosphate [periplasm] → 2-hexadecanoyl-sn-glycerol 3-phosphate [cytosol]

2. 2-Acyl-sn-glycero-3-phosphoethanolamine (n-C12:0) transporter via facilitated diffusion (periplasm)
   2-Acyl-sn-glycero-3-phosphoethanolamine (n-C12:0) [periplasm] → 2-Acyl-sn-glycero-3-phosphoethanolamine (n-C12:0) [cytosol]

3. 2-Acyl-sn-glycero-3-phosphoethanolamine (n-C14:0) transporter via facilitated diffusion (periplasm)
   2-Acyl-sn-glycero-3-phosphoethanolamine (n-C14:0) [periplasm] → 2-Acyl-sn-glycero-3-phosphoethanolamine (n-C14:0) [cytosol]

4. 2-Acyl-sn-glycero-3-phosphoethanolamine (n-C16:0) transporter via facilitated diffusion (periplasm)
   2-Acyl-sn-glycero-3-phosphoethanolamine (n-C16:0) [periplasm] → 2-Acyl-sn-glycero-3-phosphoethanolamine (n-C16:0) [cytosol]

5. 2-Acyl-sn-glycero-3-phosphoethanolamine (n-C16:1) transporter via facilitated diffusion (periplasm)
   2-Acyl-sn-glycero-3-phosphoethanolamine (n-C16:1) [periplasm] → 2-Acyl-sn-glycero-3-phosphoethanolamine (n-C16:1) [cytosol]

6. 2-Acyl-sn-glycero-3-phosphoethanolamine (n-C18:0) transporter via facilitated diffusion (periplasm)
   2-Acyl-sn-glycero-3-phosphoethanolamine (n-C18:0) [periplasm] → 2-Acyl-sn-glycero-3-phosphoethanolamine (n-C18:0) [cytosol]

7. 2-Acyl-sn-glycero-3-phosphoethanolamine (n-C18:1) transporter via facilitated diffusion (periplasm)
   2-Acyl-sn-glycero-3-phosphoethanolamine (n-C18:1) [periplasm] → 2-Acyl-sn-glycero-3-phosphoethanolamine (n-C18:1) [cytosol]

8. 2-Acyl-sn-glycero-3-phosphoglycerol (n-C14:0) transporter via facilitated diffusion (periplasm)
   2-Acyl-sn-glycero-3-phosphoglycerol (n-C14:0) [periplasm] → 2-Acyl-sn-glycero-3-phosphoglycerol (n-C14:0) [cytosol]

9. 2-Acyl-sn-glycero-3-phosphoglycerol (n-C18:0) transporter via facilitated diffusion (periplasm)
   2-Acyl-sn-glycero-3-phosphoglycerol (n-C18:0) [periplasm] → 2-Acyl-sn-glycero-3-phosphoglycerol (n-C18:0) [cytosol]

10. 2-oxobutanoate transport out via proton symport (periplasm)
   2-Oxobutanoate [cytosol] + H+ [cytosol] → H+ [periplasm] + 2-Oxobutanoate [periplasm]

11. 4-hydroxybenzoaldehyde transport in via proton symport  (periplasm)
   H+ [periplasm] + 4-Hydroxybenzaldehyde [periplasm] → H+ [cytosol] + 4-Hydroxybenzaldehyde [cytosol]

12. 5-Dehydro-D-gluconate transport via proton symport, reversible (periplasm)
   5-Dehydro-D-gluconate [periplasm] + H+ [periplasm] ⇌ 5-Dehydro-D-gluconate [cytosol] + H+ [cytosol]

13. N-Acetyl-D-glucosamine transport via PEP:Pyr PTS  (periplasm)
   Phosphoenolpyruvate [cytosol] + N-Acetyl-D-glucosamine [periplasm] → N-Acetyl-D-glucosamine 6-phosphate [cytosol] + Pyruvate [cytosol]
   Genes: WP_027119753.1 and WP_052663583.1

14. N-acetylmuramate transport via PEP:Pyr PTS (periplasm)
   Phosphoenolpyruvate [cytosol] + N-Acetylmuramate [periplasm] → N-acetylmuramate 6-phosphate [cytosol] + Pyruvate [cytosol]

15. Aminoimidazole riboside facilitated transport periplasm
   Aminoimidazole-riboside [periplasm] ⇌ Aminoimidazole-riboside [cytosol]

16. D-alanyl-D-alanine (DalaDala) transport via ABC system (periplasm)
   ATP [cytosol] + H2O [cytosol] + D-Alanyl-D-alanine [periplasm] → ADP [cytosol] + D-Alanyl-D-alanine [cytosol] + H+ [cytosol] + Phosphate [cytosol]

17. Benzaldehyde transport in via proton symport (periplasm)
   H+ [periplasm] + Benzaldehyde [periplasm] → H+ [cytosol] + Benzaldehyde [cytosol]

18. Sn-glycerol-3-phosphoglycerol transport via ABC system (periplasm)
   ATP [cytosol] + H2O [cytosol] + Glycerophosphoglycerol [periplasm] → ADP [cytosol] + Glycerophosphoglycerol [cytosol] + H+ [cytosol] + Phosphate [cytosol]

19. L-galactonate transport via proton symport (periplasm)
   L-Galactonate [periplasm] + H+ [periplasm] → L-Galactonate [cytosol] + H+ [cytosol]

20. D-glucose transport via PEP:Pyr PTS (periplasm)
   Phosphoenolpyruvate [cytosol] + D-Glucose [periplasm] → D-Glucose 6-phosphate [cytosol] + Pyruvate [cytosol]
   Genes: WP_027119753.1 and WP_027120126.1

21. Glycerol transport via channel (periplasm)
   Glycerol [cytosol] ⇌ Glycerol [periplasm]
   Genes: none (spontaneous)

22. H2O transport via diffusion (periplasm)
   H2O [periplasm] ⇌ H2O [cytosol]
   Genes: none (spontaneous)

23. Hypoxanthine transport (periplasm)
   Hypoxanthine [periplasm] ⇌ Hypoxanthine [cytosol]

24. Phosphatidate transport via ABC system (n-C16:0, periplasm)
   ATP [cytosol] + H2O [cytosol] + 1,2-dihexadecanoyl-sn-glycerol 3-phosphate [cytosol] → ADP [cytosol] + H+ [cytosol] + Phosphate [cytosol] + 1,2-dihexadecanoyl-sn-glycerol 3-phosphate [periplasm]
   Genes: WP_052663600.1

25. Phosphatidate transport via ABC system (n-C18:0, periplasm)
   ATP [cytosol] + H2O [cytosol] + 1,2-dioctadecanoyl-sn-glycerol 3-phosphate [cytosol] → ADP [cytosol] + H+ [cytosol] + Phosphate [cytosol] + 1,2-dioctadecanoyl-sn-glycerol 3-phosphate [periplasm]
   Genes: WP_052663600.1

26. Phosphatidylethanolamine transport via ABC system (n-C12:0, periplasm)
   ATP [cytosol] + H2O [cytosol] + Phosphatidylethanolamine (didodecanoyl, n-C12:0) [cytosol] → ADP [cytosol] + H+ [cytosol] + Phosphate [cytosol] + Phosphatidylethanolamine (didodecanoyl, n-C12:0) [periplasm]
   Genes: WP_052663600.1

27. Phosphatidylethanolamine transport via ABC system (n-C14:0, periplasm)
   ATP [cytosol] + H2O [cytosol] + Phosphatidylethanolamine (ditetradecanoyl, n-C14:0) [cytosol] → ADP [cytosol] + H+ [cytosol] + Phosphate [cytosol] + Phosphatidylethanolamine (ditetradecanoyl, n-C14:0) [periplasm]
   Genes: WP_052663600.1

28. Phosphatidylethanolamine transport via ABC system (n-C16:0, periplasm)
   ATP [cytosol] + H2O [cytosol] + Phosphatidylethanolamine (dihexadecanoyl, n-C16:0) [cytosol] → ADP [cytosol] + H+ [cytosol] + Phosphate [cytosol] + Phosphatidylethanolamine (dihexadecanoyl, n-C16:0) [periplasm]
   Genes: WP_052663600.1

29. Phosphatidylethanolamine transport via ABC system (n-C16:1, periplasm)
   ATP [cytosol] + H2O [cytosol] + Phosphatidylethanolamine (dihexadec-9enoyl, n-C16:1) [cytosol] → ADP [cytosol] + H+ [cytosol] + Phosphate [cytosol] + Phosphatidylethanolamine (dihexadec-9enoyl, n-C16:1) [periplasm]
   Genes: WP_052663600.1

30. Phosphatidylethanolamine transport via ABC system (n-C18:0, periplasm)
   ATP [cytosol] + H2O [cytosol] + Phosphatidylethanolamine (dioctadecanoyl, n-C18:0) [cytosol] → ADP [cytosol] + H+ [cytosol] + Phosphate [cytosol] + Phosphatidylethanolamine (dioctadecanoyl, n-C18:0) [periplasm]
   Genes: WP_052663600.1

31. Phosphatidylethanolamine transport via ABC system (n-C18:1, periplasm)
   ATP [cytosol] + H2O [cytosol] + Phosphatidylethanolamine (dioctadec-11-enoyl, n-C18:1) [cytosol] → ADP [cytosol] + H+ [cytosol] + Phosphate [cytosol] + Phosphatidylethanolamine (dioctadec-11-enoyl, n-C18:1) [periplasm]
   Genes: WP_052663600.1

32. Phosphatidylglycerol transport via ABC system (n-C14:0, periplasm)
   ATP [cytosol] + H2O [cytosol] + Phosphatidylglycerol (ditetradecanoyl, n-C14:0) [cytosol] → ADP [cytosol] + H+ [cytosol] + Phosphate [cytosol] + Phosphatidylglycerol (ditetradecanoyl, n-C14:0) [periplasm]
   Genes: WP_052663600.1

33. Phosphatidylglycerol transport via ABC system (n-C16:0, periplasm)
   ATP [cytosol] + H2O [cytosol] + Phosphatidylglycerol (dihexadecanoyl, n-C16:0) [cytosol] → ADP [cytosol] + H+ [cytosol] + Phosphate [cytosol] + Phosphatidylglycerol (dihexadecanoyl, n-C16:0) [periplasm]
   Genes: WP_052663600.1

34. Phosphatidylglycerol transport via ABC system (n-C16:1, periplasm)
   ATP [cytosol] + H2O [cytosol] + Phosphatidylglycerol (dihexadec-9-enoyl, n-C16:1) [cytosol] → ADP [cytosol] + H+ [cytosol] + Phosphate [cytosol] + Phosphatidylglycerol (dihexadec-9-enoyl, n-C16:1) [periplasm]
   Genes: WP_052663600.1

35. Phosphatidylglycerol transport via ABC system (n-C18:0, periplasm)
   ATP [cytosol] + H2O [cytosol] + Phosphatidylglycerol (dioctadecanoyl, n-C18:0) [cytosol] → ADP [cytosol] + H+ [cytosol] + Phosphate [cytosol] + Phosphatidylglycerol (dioctadecanoyl, n-C18:0) [periplasm]
   Genes: WP_052663600.1

36. Phosphatidylglycerol transport via ABC system (n-C18:1, periplasm)
   ATP [cytosol] + H2O [cytosol] + Phosphatidylglycerol (dioctadec-11-enoyl, n-C18:1) [cytosol] → ADP [cytosol] + H+ [cytosol] + Phosphate [cytosol] + Phosphatidylglycerol (dioctadec-11-enoyl, n-C18:1) [periplasm]
   Genes: WP_052663600.1

37. Phosphatidylglycerophosphate transport via ABC system (n-C14:0, periplasm)
   ATP [cytosol] + H2O [cytosol] + Phosphatidylglycerophosphate (ditetradecanoyl, n-C14:0) [cytosol] → ADP [cytosol] + H+ [cytosol] + Phosphate [cytosol] + Phosphatidylglycerophosphate (ditetradecanoyl, n-C14:0) [periplasm]
   Genes: WP_052663600.1

38. Phosphatidylglycerophosphate transport via ABC system (n-C16:0, periplasm)
   ATP [cytosol] + H2O [cytosol] + Phosphatidylglycerophosphate (dihexadecanoyl, n-C16:0) [cytosol] → ADP [cytosol] + H+ [cytosol] + Phosphate [cytosol] + Phosphatidylglycerophosphate (dihexadecanoyl, n-C16:0) [periplasm]
   Genes: WP_052663600.1

39. Phosphatidylglycerophosphate transport via ABC system (n-C16:1, periplasm)
   ATP [cytosol] + H2O [cytosol] + Phosphatidylglycerophosphate (dihexadec-9-enoyl, n-C16:1) [cytosol] → ADP [cytosol] + H+ [cytosol] + Phosphate [cytosol] + Phosphatidylglycerophosphate (dihexadec-9-enoyl, n-C16:1) [periplasm]
   Genes: WP_052663600.1

40. Phosphatidylglycerophosphate transport via ABC system (n-C18:0, periplasm)
   ATP [cytosol] + H2O [cytosol] + Phosphatidylglycerophosphate (dioctadecanoyl, n-C18:0) [cytosol] → ADP [cytosol] + H+ [cytosol] + Phosphate [cytosol] + Phosphatidylglycerophosphate (dioctadecanoyl, n-C18:0) [periplasm]
   Genes: WP_052663600.1

41. Phosphatidylglycerophosphate transport via ABC system (n-C18:1, periplasm)
   ATP [cytosol] + H2O [cytosol] + Phosphatidylglycerophosphate (dioctadec-11-enoyl, n-C18:1) [cytosol] → ADP [cytosol] + H+ [cytosol] + Phosphate [cytosol] + Phosphatidylglycerophosphate (dioctadec-11-enoyl, n-C18:1) [periplasm]
   Genes: WP_052663600.1

42. L-Prolinylglycine (Pro-Gly) transport via ABC system (periplasm)
   ATP [cytosol] + H2O [cytosol] + L-Prolinylglycine [periplasm] → ADP [cytosol] + H+ [cytosol] + Phosphate [cytosol] + L-Prolinylglycine [cytosol]

43. Pyridoxal import
   Pyridoxal [periplasm] → Pyridoxal [cytosol]

44. Quinate transport (periplasm)
   Quinate [periplasm] ⇌ Quinate [cytosol]

45. D-ribose transport via ABC system (periplasm), EC 3.6.3.17
   ATP [cytosol] + H2O [cytosol] + D-Ribose [periplasm] → ADP [cytosol] + H+ [cytosol] + Phosphate [cytosol] + D-Ribose [cytosol]

46. UHBZ1t LPAREN pp RPAREN
   H+ [periplasm] + 4-Hydroxybenzoate [periplasm] ⇌ 4-Hydroxybenzoate [cytosol] + H+ [cytosol]

47. Xanthine reversible transport (periplasm)
   Xanthine [periplasm] ⇌ Xanthine [cytosol]

48. L-xylulose transport in via proton symport (periplasm)
   H+ [periplasm] + L-Xylulose [periplasm] → H+ [cytosol] + L-Xylulose [cytosol]

Genes: WP_027119753.1, WP_052663583.1, WP_027120126.1, WP_052663600.1

Subsystem: Transport, Inner Membrane